Organism: Burkholderia diffusa. Proteins placed by automatic annotation (unreviewed entries).

Sub-pathway: cob(II)yrinate a,c-diamide from precorrin-2 (aerobic route)
Step 1 of 10: precorrin-2 C(20)-methyltransferase (EC 2.1.1.130). Genes: BDI24065_01606 (A0A6P2J2M3)
  precorrin-2 + S-adenosyl-L-methionine = precorrin-3A + S-adenosyl-L-homocysteine + H(+) [RHEA:16841]

Sub-pathway: cob(II)yrinate a,c-diamide from sirohydrochlorin (anaerobic route)
Step 6 of 10: cobalt-precorrin-5B (C(1))-methyltransferase (EC 2.1.1.195). Genes: cbiD (BDI24065_01610, A0A6P2IZC5)
  Co-precorrin-5B + S-adenosyl-L-methionine = Co-precorrin-6A + S-adenosyl-L-homocysteine [RHEA:26285]

Sub-pathway: adenosylcobalamin from cob(II)yrinate a,c-diamide
Step 2 of 7: corrinoid adenosyltransferase (EC 2.5.1.17). Genes: BDI24065_01588 (A0A6P2J1R5)
  2 cob(II)alamin + reduced [electron-transfer flavoprotein] + 2 ATP = 2 adenosylcob(III)alamin + 2 triphosphate + oxidized [electron-transfer flavoprotein] + 3 H(+) [RHEA:28671]
  2 cob(II)yrinate a,c diamide + reduced [electron-transfer flavoprotein] + 2 ATP = 2 adenosylcob(III)yrinate a,c-diamide + 2 triphosphate + oxidized [electron-transfer flavoprotein] + 3 H(+) [RHEA:11528]
Step 5 of 7: adenosylcobinamide-phosphate guanylyltransferase (EC 2.7.7.62); adenosylcobinamide kinase (EC 2.7.1.156). Genes: BDI24065_04736 (A0A6P2NUN2)
  adenosylcob(III)inamide phosphate + GTP + H(+) = adenosylcob(III)inamide-GDP + diphosphate [RHEA:22712]
  adenosylcob(III)inamide + GTP = adenosylcob(III)inamide phosphate + GDP + H(+) [RHEA:15765]
  adenosylcob(III)inamide + ATP = adenosylcob(III)inamide phosphate + ADP + H(+) [RHEA:15769]
Step 7 of 7: adenosylcobinamide-GDP ribazoletransferase (EC 2.7.8.26). Genes: cobS (BDI24065_04731, A0A6P2NU66)
  alpha-ribazole 5'-phosphate + adenosylcob(III)inamide-GDP = adenosylcob(III)alamin 5'-phosphate + GMP + H(+) [RHEA:23560]
  alpha-ribazole + adenosylcob(III)inamide-GDP = adenosylcob(III)alamin + GMP + H(+) [RHEA:16049]

Not placed at a step:
Member: threonine-phosphate decarboxylase (EC 4.1.1.81). Genes: BDI24065_04734 (A0A6P2NTW1)
  O-phospho-L-threonine + H(+) = (R)-1-aminopropan-2-yl phosphate + CO2 [RHEA:11492]
Other members. Genes: BDI24065_01609 (A0A6P2IYY4), BDI24065_01611 (A0A6P2IZS9), BDI24065_01612 (A0A6P2IZU9), BDI24065_01607 (A0A6P2J2N5), BDI24065_01605 (A0A6P2J544), cobD (BDI24065_02993, A0A6P2L5N1), cobD (BDI24065_04735, A0A6P2NTD5), cobQ (BDI24065_04737, A0A6P2NU62)

Pathway: adenosylcobalamin biosynthesis (cofactor biosynthesis) in Burkholderia diffusa.
